KDO(2)-lipid A biosynthesis in Neomesorhizobium albiziae

Class: Glycolipid biosynthesis. Proteins placed by automatic annotation (unreviewed entries).

Other members. Genes: SAMN04488498_101181 (A0A1I3V3G5), acpP (SAMN04488498_11775, A0A1I4DJJ7)
